# Protein export - Mammaliicoccus vitulinus
KEGG pathway mvt03060
Organism: Mammaliicoccus vitulinus (Prokaryotes > Bacteria > Bacilli > Mammaliicoccus)
Derived from the reference map by orthology, which does not show that the pathway is active here.
Class: Genetic Information Processing > Folding, sorting and degradation

Genes
* secY (I6J10_08360): preprotein translocase subunit SecY [K03076]
* secE (I6J10_11905): preprotein translocase subunit SecE [K03073]
* secG (I6J10_01290): preprotein translocase subunit SecG [K03075]
* secDF (I6J10_05680): protein translocase subunit SecDF [K12257]
* yajC (I6J10_05685): preprotein translocase subunit YajC [K03210]
* yidC (I6J10_07805): membrane protein insertase YidC [K03217]
* yidC (I6J10_10085): membrane protein insertase YidC [K03217]
* secA (I6J10_01150): preprotein translocase subunit SecA [K03070; EC 7.4.2.8]
* ffh (I6J10_03350): signal recognition particle protein [K03106; EC 3.6.5.4]
* ffs (I6J10_11460): signal recognition particle sRNA large type [K01983]
* ftsY (I6J10_03340): signal recognition particle-docking protein FtsY [K03110]
* I6J10_07590: twin-arginine translocase TatA/TatE family subunit [K03116]
* tatC (I6J10_07585): twin-arginine translocase subunit TatC [K03118]
* lepB (I6J10_01880): signal peptidase I [K03100; EC 3.4.21.89]
* lepB (I6J10_01885): signal peptidase I [K03100; EC 3.4.21.89]
* lepB (I6J10_12530): signal peptidase I [K03100; EC 3.4.21.89]
* lspA (I6J10_03095): signal peptidase II [K03101; EC 3.4.23.36]
